Organism: Tropilaelaps mercedesae. Proteins placed by automatic annotation (unreviewed entries).

Member: non-specific serine/threonine protein kinase (EC 2.7.11.1). Genes: BIW11_10351 (A0A1V9XGJ7)
  L-seryl-[protein] + ATP = O-phospho-L-seryl-[protein] + ADP + H(+) [RHEA:17989]
  L-threonyl-[protein] + ATP = O-phospho-L-threonyl-[protein] + ADP + H(+) [RHEA:46608]
Other members. Genes: BIW11_14190 (A0A1V9WZ07), BIW11_13763 (A0A1V9X0L6), BIW11_02228 (A0A1V9X1K3), BIW11_13553 (A0A1V9X1X8), BIW11_02143 (A0A1V9X274), BIW11_12732 (A0A1V9X517), BIW11_12666 (A0A1V9X5M4), BIW11_12165 (A0A1V9X7P9), BIW11_01835 (A0A1V9X7Z3), BIW11_01723 (A0A1V9X9W4), BIW11_01649 (A0A1V9XAT8), BIW11_11343 (A0A1V9XBG2), BIW11_10869 (A0A1V9XDT9), BIW11_10743 (A0A1V9XER8), BIW11_01314 (A0A1V9XFV2), BIW11_10192 (A0A1V9XH39), BIW11_09749 (A0A1V9XIP4), BIW11_09206 (A0A1V9XL45), BIW11_09018 (A0A1V9XMB6), BIW11_08787 (A0A1V9XN50), BIW11_08571 (A0A1V9XP73), BIW11_08221 (A0A1V9XQI5), BIW11_08208 (A0A1V9XQR9), BIW11_08060 (A0A1V9XR62), BIW11_08136 (A0A1V9XR64), BIW11_08041 (A0A1V9XRE4), BIW11_00654 (A0A1V9XRG3), BIW11_07973 (A0A1V9XRK7), BIW11_07806 (A0A1V9XSB8), BIW11_07797 (A0A1V9XSF2), BIW11_07660 (A0A1V9XT08), BIW11_03020 (A0A1V9XTA6), BIW11_07503 (A0A1V9XTV0), BIW11_07467 (A0A1V9XU14), BIW11_07351 (A0A1V9XUH2), BIW11_07255 (A0A1V9XUP1), BIW11_02548 (A0A1V9Y187), BIW11_05536 (A0A1V9Y1Z9), BIW11_05360 (A0A1V9Y2N5), BIW11_00049 (A0A1V9Y339), BIW11_00026 (A0A1V9Y3E0)

Pathway: protein ubiquitination (protein modification) in Tropilaelaps mercedesae.
